Organism: Ostreococcus lucimarinus
Source: MapMan bin assignment (Mercator4 X4, Ensembl Plants 39)

Genes assigned to this bin (1):
- OSTLU_31402 (hypothetical protein)

MapMan bin: Cell cycle > organelle machineries > organelle fission > plastid division > ARC5 dynamin-like protein
Identifier: 13.5.2.2.8
Parent bin: Cell cycle > organelle machineries > organelle fission > plastid division
